Organism: Thalassospira lohafexi. Proteins placed by automatic annotation (unreviewed entries).

Member: dTDP-4-dehydrorhamnose 3,5-epimerase (EC 5.1.3.13). Genes: rfbC (COO92_20485, A0A2N3L1B3), rfbC (COO92_18270, A0A2N3L2G8), rfbC (COO92_15425, A0A2N3L3E0)
  dTDP-4-dehydro-6-deoxy-alpha-D-glucose = dTDP-4-dehydro-beta-L-rhamnose [RHEA:16969]
Member: dTDP-4-dehydrorhamnose reductase (EC 1.1.1.133). Genes: rfbD (COO92_18260, A0A2N3L294), COO92_12365 (A0A2N3L6L6)
  dTDP-beta-L-rhamnose + NADP(+) = dTDP-4-dehydro-beta-L-rhamnose + NADPH + H(+) [RHEA:21796]

Pathway: dTDP-L-rhamnose biosynthesis (carbohydrate biosynthesis) in Thalassospira lohafexi.
